O-Antigen nucleotide sugar biosynthesis - Phyllopteryx taeniolatus (common seadragon)
KEGG pathway ptao00541
Organism: Phyllopteryx taeniolatus (common seadragon) (Eukaryotes > Animals > Fishes > other Teleostei)
Derived from the reference map by orthology, which does not show that the pathway is active here.
Class: Metabolism > Glycan biosynthesis and metabolism

## CMP-Neu5Ac/Neu5Gc biosynthesis, animals, UDP-GlcNAc => CMP-Neu5Ac => CMP-Neu5Gc (module M00955, complete in this genome)
Step 1: UDP-N-acetyl-alpha-D-glucosamine => N-Acetyl-D-mannosamine. UDP-N-acetyl-alpha-D-glucosamine + H2O <=> N-Acetyl-D-mannosamine + UDP (R00414, EC 3.2.1.183). Catalysed by bifunctional UDP-N-acetylglucosamine 2-epimerase / N-acetylmannosamine kinase: gne (133476242).
Step 2: N-Acetyl-D-mannosamine => N-Acetyl-D-mannosamine 6-phosphate. ATP + N-Acetyl-D-mannosamine <=> ADP + N-Acetyl-D-mannosamine 6-phosphate (R02705, EC 2.7.1.60). Catalysed by bifunctional UDP-N-acetylglucosamine 2-epimerase / N-acetylmannosamine kinase: gne.
Step 3: N-Acetyl-D-mannosamine 6-phosphate <=> N-Acetylneuraminate 9-phosphate. N-Acetylneuraminate 9-phosphate + Orthophosphate <=> N-Acetyl-D-mannosamine 6-phosphate + Phosphoenolpyruvate + H2O (R04435, EC 2.5.1.56, 2.5.1.57). Catalysed by sialic acid synthase: 133476244, 133476245.
Step 4: N-Acetylneuraminate 9-phosphate => N-Acetylneuraminate. N-Acetylneuraminate 9-phosphate + H2O <=> N-Acetylneuraminate + Orthophosphate (R01805, EC 3.1.3.29). Catalysed by N-acylneuraminate-9-phosphatase: nanp (133485925).
Step 5: N-Acetylneuraminate <=> CMP-N-acetylneuraminate. CTP + N-Acetylneuraminate <=> Diphosphate + CMP-N-acetylneuraminate (R01117, EC 2.7.7.43). Catalysed by N-acylneuraminate/3-deoxy-D-glycero-D-galacto-nononate cytidylyltransferase: cmasa (133472730).
Step 6: CMP-N-acetylneuraminate => CMP-N-glycoloylneuraminate. Reaction R01115. No gene is listed for this step.

## GDP-L-Fuc biosynthesis, GDP-Man => GDP-L-Fuc (module M01016, complete in this genome)
Step 1: GDP-mannose => GDP-4-dehydro-6-deoxy-D-mannose. GDP-mannose <=> GDP-4-dehydro-6-deoxy-D-mannose + H2O (R00888, EC 4.2.1.47). Catalysed by GDPmannose 4,6-dehydratase: gmds (133480459).
Step 2: GDP-4-dehydro-6-deoxy-D-mannose => GDP-L-fucose. GDP-L-fucose + NADP+ <=> GDP-4-dehydro-6-deoxy-D-mannose + NADPH + H+ (R05692, EC 1.1.1.271). Catalysed by GDP-L-fucose synthase: 133480461.

## Further reactions
* UDP-glucose => UDP-glucuronate. UDP-glucose + H2O + 2 NAD+ <=> UDP-glucuronate + 2 NADH + 2 H+ (R00286, EC 1.1.1.22). Catalysed by UDPglucose 6-dehydrogenase: ugdh (133477010).
* dTDP-glucose => dTDP-4-oxo-6-deoxy-D-glucose. dTDP-glucose <=> dTDP-4-oxo-6-deoxy-D-glucose + H2O (R06513, EC 4.2.1.46). Catalysed by dTDP-glucose 4,6-dehydratase: 133477534.
* D-Mannose 6-phosphate => 3-Deoxy-D-glycero-D-galacto-non-2-ulopyranosonate 9-phosphate. Phosphoenolpyruvate + D-Mannose 6-phosphate + H2O <=> 3-Deoxy-D-glycero-D-galacto-non-2-ulopyranosonate 9-phosphate + Orthophosphate (R11439, EC 2.5.1.132). Catalysed by sialic acid synthase: 133476244, 133476245.
* 3-Deoxy-D-glycero-D-galacto-non-2-ulopyranosonate => CMP-3-deoxy-D-glycero-D-galacto-non-2-ulopyranosonate. CTP + 3-Deoxy-D-glycero-D-galacto-non-2-ulopyranosonate <=> Diphosphate + CMP-3-deoxy-D-glycero-D-galacto-non-2-ulopyranosonate (R11441, EC 2.7.7.92). Catalysed by N-acylneuraminate/3-deoxy-D-glycero-D-galacto-nononate cytidylyltransferase: cmasa.
* D-Mannose 1-phosphate <=> GDP-mannose. GTP + D-Mannose 1-phosphate <=> Diphosphate + GDP-mannose (R00885, EC 2.7.7.13). Catalysed by mannose-1-phosphate guanylyltransferase: gmppb (133484141), gmppaa (133486904).
* N-Glycoloyl-neuraminate <=> CMP-N-glycoloylneuraminate. CTP + N-Glycoloyl-neuraminate <=> Diphosphate + CMP-N-glycoloylneuraminate (R04215, EC 2.7.7.43). Catalysed by N-acylneuraminate/3-deoxy-D-glycero-D-galacto-nononate cytidylyltransferase: cmasa.
* Ferricytochrome b5 => Ferrocytochrome b5. NADH + 2 Ferricytochrome b5 <=> NAD+ + 2 Ferrocytochrome b5 + H+ (R00100, EC 1.6.2.2). Catalysed by cytochrome-b5 reductase: 133471671, 133477598, 133480018.
* N-Acetylneuraminate => N-Acetyl-D-mannosamine. N-Acetylneuraminate <=> N-Acetyl-D-mannosamine + Pyruvate (R01811, EC 4.1.3.3). Catalysed by N-acetylneuraminate lyase: npl (133480483).
* D-Glucose 1-phosphate <=> UDP-glucose. UTP + D-Glucose 1-phosphate <=> Diphosphate + UDP-glucose (R00289, EC 2.7.7.9). Catalysed by UTP--glucose-1-phosphate uridylyltransferase: 133476594, ugp2b (133486231).
* N-Acetyl-alpha-D-glucosamine 1-phosphate => UDP-N-acetyl-alpha-D-glucosamine. UTP + N-Acetyl-alpha-D-glucosamine 1-phosphate <=> Diphosphate + UDP-N-acetyl-alpha-D-glucosamine (R00416, EC 2.7.7.23). Catalysed by UDP-N-acetylglucosamine/UDP-N-acetylgalactosamine diphosphorylase: uap1 (133480374).

## Modules complete in this genome
* CMP-Neu5Ac/Neu5Gc biosynthesis, animals, UDP-GlcNAc => CMP-Neu5Ac => CMP-Neu5Gc (M00955)
* GDP-L-Fuc biosynthesis, GDP-Man => GDP-L-Fuc (M01016)
